Organism: Hyalella azteca. Proteins placed by automatic annotation (unreviewed entries).

Member: tetrahydrofolate synthase (EC 6.3.2.17). Genes: LOC108670321 (A0A8B7NI11)
  (6S)-5,6,7,8-tetrahydrofolyl-(gamma-L-Glu)(n) + L-glutamate + ATP = (6S)-5,6,7,8-tetrahydrofolyl-(gamma-L-Glu)(n+1) + ADP + phosphate + H(+) [RHEA:10580]

Pathway: tetrahydrofolylpolyglutamate biosynthesis (cofactor biosynthesis) in Hyalella azteca.
